Organism: Paracoccus aurantiacus. Proteins placed by automatic annotation (unreviewed entries).

Sub-pathway: sulfite from sulfate
Step 1 of 3: sulfate adenylyltransferase (EC 2.7.7.4); adenylyl-sulfate kinase (EC 2.7.1.25). Genes: cysC (FQV27_11095, A0A5C6S3J0)
  sulfate + ATP + H(+) = adenosine 5'-phosphosulfate + diphosphate [RHEA:18133]
  adenosine 5'-phosphosulfate + ATP = 3'-phosphoadenylyl sulfate + ADP + H(+) [RHEA:24152]

Pathway: hydrogen sulfide biosynthesis (sulfur metabolism) in Paracoccus aurantiacus.
